# Exopolysaccharide biosynthesis - Providencia lanzhouensis
KEGG pathway plaz00543
Organism: Providencia lanzhouensis (Prokaryotes > Bacteria > Enterobacteria > Providencia)
Projected from a reference pathway through KEGG orthologs, so not all of it need apply to this organism.
Class: Metabolism > Glycan biosynthesis and metabolism

Genes
* wecA (ACIH2S_18370): (GenBank) UDP-N-acetylglucosamine--undecaprenyl-phosphate N-acetylglucosaminephosphotransferase [K02851; EC 2.7.8.33, 2.7.8.35]
* wecG (ACIH2S_18315): (GenBank) lipopolysaccharide N-acetylmannosaminouronosyltransferase [K02852; EC 2.4.1.180]
* ACIH2S_18325: TDP-N-acetylfucosamine:lipid II N-acetylfucosaminyltransferase [K12582; EC 2.4.1.325]
* cysE (ACIH2S_19090): (GenBank) serine O-acetyltransferase [K00640; EC 2.3.1.30]
